One subsystem of Penicillium chrysogenum genome-scale model (ModelSEED/ModelSEEDDatabase), a genome-scale metabolic model of Penicillium chrysogenum: 30 reactions.

1. S-adenosyl-L-methionine carboxy-lyase [(5-deoxy-5-adenosyl)(3-aminopropyl)methylsulfonium-forming], EC 4.1.1.50
   S-adenosyl-L-methionine → CO2 + S-adenosylmethioninamine  (cytosol)

2. S-adenosylmethioninamine:putrescine 3-aminopropyltransferase, EC 2.5.1.16
   putrescine + S-adenosylmethioninamine → 5'-S-methyl-5'-thioadenosine + spermidine  (cytosol)

3. spermidine:(acceptor) oxidoreductase, EC 1.5.99.6
   H2O + O2 + spermidine → 4-aminobutanal + H2O2 + trimethylenediamine  (cytosol)

4. S-adenosylmethioninamine:spermidine 3-aminopropyltransferase, EC 2.5.1.22
   S-adenosylmethioninamine + spermidine → 5'-S-methyl-5'-thioadenosine + spermine  (cytosol)

5. N2-acetyl-L-ornithine amidohydrolase, EC 3.5.1.16
   H2O + N2-acetyl-L-ornithine → acetate + L-ornithine  (cytosol)

6. L-ornithine:2-oxo-acid aminotransferase, EC 2.6.1.13
   2-oxoglutarate + L-ornithine → L-glutamate 5-semialdehyde + L-glutamate  (cytosol)

7. spontaneous conversion
   (S)-1-pyrroline-5-carboxylate + H2O ⇌ L-glutamate 5-semialdehyde  (cytosol)

8. L-ornithine carboxy-lyase (putrescine-forming), EC 4.1.1.17
   L-ornithine → CO2 + putrescine  (cytosol)

9. 2-(Nomega-L-arginino)succinate arginine-lyase (fumarate-forming), EC 4.3.2.1
   fumarate + L-arginine ⇌ N-(L-arginino)succinate  (cytosol)

10. L-citrulline:L-aspartate ligase (AMP-forming), EC 6.3.4.5
   AMP + diphosphate + N-(L-arginino)succinate ⇌ ATP + L-aspartate + L-citrulline  (cytosol)

11. L-arginine amidinohydrolase, EC 3.5.3.1
   H2O + L-arginine → L-ornithine + urea  (cytosol)

12. urea:carbon-dioxide ligase (ADP-forming), EC 6.3.4.6
   ATP + CO2 + H2O + urea → ADP + phosphate + urea-1-carboxylate  (cytosol)

13. urea-1-carboxylate amidohydrolase, EC 3.5.1.54
   H2O + urea-1-carboxylate → 2 CO2 + 2 NH3  (cytosol)

14. agmatine amidinohydrolase, EC 3.5.3.11
   agmatine + H2O → putrescine + urea  (cytosol)

15. gamma-glutamyl phosphate reductase, EC 1.2.1.41
   D-alpha-glutamyl phosphate + NADPH → L-glutamate 5-semialdehyde + NADP(+) + phosphate  (cytosol)

16. proline dehydrogenase, EC 1.5.99.8
   FAD + L-proline → (S)-1-pyrroline-5-carboxylate + FADH2  (mitochondria)

17. spontaneous conversion
   (S)-1-pyrroline-5-carboxylate + H2O ⇌ L-glutamate 5-semialdehyde  (mitochondria)

18. delta-1-pyrroline-5-carboxylate dehydrogenase, EC 1.5.1.12
   H2O + L-glutamate 5-semialdehyde + NADP(+) → L-glutamate + NADPH  (mitochondria)

19. acetyl-CoA:L-glutamate N-acetyltransferase, EC 2.3.1.1
   acetyl-CoA + L-glutamate → CoA + N-acetyl-L-glutamate  (mitochondria)

20. ATP:N-acetyl-L-glutamate 5-phosphotransferase, EC 2.7.2.8
   ATP + N-acetyl-L-glutamate → ADP + N-acetyl-L-gamma-glutamyl phosphate  (mitochondria)

21. N-acetyl-gamma-glutamyl-phosphate reductase (EC 1.2.1.38) and acetylglutamate kinase (EC 2.7.2.8)
   N-acetyl-L-gamma-glutamyl phosphate + NADPH → N-acetyl-L-glutamate 5-semialdehyde + NADP(+) + phosphate  (mitochondria)

22. N2-acetyl-L-ornithine:2-oxoglutarate aminotransferase, EC 2.6.1.11
   L-glutamate + N-acetyl-L-glutamate 5-semialdehyde → 2-oxoglutarate + N2-acetyl-L-ornithine  (mitochondria)

23. N2-acetyl-L-ornithine:L-glutamate N-acetyltransferase, EC 2.3.1.35
   L-glutamate + N2-acetyl-L-ornithine → L-ornithine + N-acetyl-L-glutamate  (mitochondria)

24. carbamoyl-phosphate:L-ornithine carbamoyltransferase, EC 2.1.3.3
   carbamoyl phosphate + L-ornithine → L-citrulline + phosphate  (mitochondria)

25. delta-1-pyrroline-5-carboxylate dehydrogenase, EC 1.5.1.12
   NAD(+) + trans-4-hydroxy-L-proline → L-1-pyrroline-3-hydroxy-5-carboxylate + NADH  (mitochondria)

26. L-proline:NADP+ 5-oxidoreductase, EC 1.5.1.2
   (S)-1-pyrroline-5-carboxylate + NADPH → L-proline + NADP(+)  (cytosol)

27. L-proline,2-oxoglutarate:oxygen oxidoreductase (4-hydroxylating), EC 1.14.11.2
   2-oxoglutarate + L-proline + O2 → CO2 + succinate + trans-4-hydroxy-L-proline  (cytosol)

28. proline racemase, EC 5.1.1.4
   L-proline → D-proline  (cytosol)

29. pyrroline-5-carboxylate reductase, EC 1.5.1.2
   L-1-pyrroline-3-hydroxy-5-carboxylate + NADPH → NADP(+) + trans-4-hydroxy-L-proline  (cytosol)

30. trans-4-hydroxy-L-proline:NAD+ 5-oxidoreductase, EC 1.5.1.2
   L-1-pyrroline-3-hydroxy-5-carboxylate + NADH → NAD(+) + trans-4-hydroxy-L-proline  (cytosol)

Subsystem: Arginine and proline metabolism